A KEGG organism pathway
Organism: Thiothrix winogradskyi (Prokaryotes > Bacteria > other Gammaproteobacteria > Thiothrix)
Derived from the reference map by orthology, which does not show that the pathway is active here.

Genes
  L2Y54_05035: DNA polymerase III subunit epsilon [K02342; EC 2.7.7.7]
  dnaQ (L2Y54_08325): DNA polymerase III subunit epsilon [K02342; EC 2.7.7.7]
  dnaE (L2Y54_18830): DNA polymerase III subunit alpha [K02337; EC 2.7.7.7]
  dnaX (L2Y54_11230): DNA polymerase III subunit gamma/tau [K02343; EC 2.7.7.7]
  holB (L2Y54_14550): DNA polymerase III subunit delta' [K02341; EC 2.7.7.7]
  holA (L2Y54_15015): DNA polymerase III subunit delta [K02340; EC 2.7.7.7]
  L2Y54_14220: DNA polymerase III subunit chi [K02339; EC 2.7.7.7]
  dnaN (L2Y54_03935): DNA polymerase III subunit beta [K02338; EC 2.7.7.7]
  dnaG (L2Y54_17895): DNA primase [K02316; EC 2.7.7.101]
  ssb (L2Y54_16810): single-stranded DNA-binding protein [K03111]
  rnhA (L2Y54_08320): ribonuclease HI [K03469; EC 3.1.26.4]
  rnhB (L2Y54_18850): ribonuclease HII [K03470; EC 3.1.26.4]
  polA (L2Y54_02290): DNA polymerase I [K02335; EC 2.7.7.7]
  ligA (L2Y54_18520): NAD-dependent DNA ligase LigA [K01972; EC 6.5.1.2]

The pathway described above: DNA replication - Thiothrix winogradskyi
KEGG pathway twn03030
Class: Genetic Information Processing > Replication and repair

A complex network of interacting proteins and enzymes is required for DNA replication. Generally, DNA replication follows a multistep enzymatic pathway. At the DNA replication fork, a DNA helicase (DnaB or MCM complex) precedes the DNA synthetic machinery and unwinds the duplex parental DNA in cooperation with the SSB or RPA. On the leading strand, replication occurs continuously in a 5 to 3 direction, whereas on the lagging strand, DNA replication occurs discontinuously by synthesis and joining of short Okazaki fragments. In prokaryotes, the leading strand replication apparatus consists of a DNA polymerase (pol III core), a sliding clamp (beta), and a clamp loader (gamma delta complex). The DNA primase (DnaG) is needed to form RNA primers. Normally, during replication of the lagging-strand DNA template, an RNA primer is removed either by an RNase H or by the 5 to 3 exonuclease activity of DNA pol I, and the DNA ligase joins the Okazaki fragments. In eukaryotes, three DNA polymerases (alpha, delta, and epsilon) have been identified. DNA primase forms a permanent complex with DNA polymerase alpha. PCNA and RFC function as a clamp and a clamp loader. FEN 1 and RNase H1 remove the RNA from the Okazaki fragments and DNA ligase I joins the DNA.
